EMBL GEMs Rhodococcus jostii RHA1: Lipids
Organism: Rhodococcus jostii RHA1
5 reactions and 6 genes.
The model file names no subsystems; reactions are grouped by the subsystem or pathway that their identifiers have in BiGG, VMH, KEGG or MetaCyc, so a group may be only a fragment of its pathway.

1. Acetyl CoA C acyltransferase  decanoyl CoA, EC 2.3.1.16
   Acetyl-CoA + Decanoyl CoA <-> 3-Oxododecanoyl-CoA + Coenzyme A  (cytosol)
   Genes: WP_011596088.1

2. Acetyl CoA C acyltransferase  dodecanoyl CoA
   Acetyl-CoA + Dodecanoyl CoA n C120CoA <-> 3-Oxotetradecanoyl-CoA + Coenzyme A  (cytosol)
   Genes: WP_011596088.1

3. Acyl CoA dehydrogenase  2 methylbutnoyl CoA, EC 1.3.99.2
   O2 + 2 2-Methylbutanoyl-CoA -> 2 H2O + 2 Trans-2-Methylbut-2-enoyl-CoA  (cytosol)
   Genes: WP_009479335.1 or WP_011593809.1 or WP_011595215.1

4. Acyl CoA dehydrogenase  decanoyl CoA, EC 1.1.1, 1.3.99.3
   Nicotinamide adenine dinucleotide + Decanoyl CoA <-> Trans-Dec-2-enoyl-CoA + H+ + Nicotinamide adenine dinucleotide - reduced  (cytosol)
   Genes: WP_009478133.1 or WP_011595336.1

5. Acyl CoA dehydrogenase  dodecanoyl CoA
   Nicotinamide adenine dinucleotide + Dodecanoyl CoA n C120CoA <-> H+ + Nicotinamide adenine dinucleotide - reduced + Trans Dodec 2 enoyl CoA  (cytosol)
   Genes: WP_009478133.1 or WP_011595336.1